Tetrahydrofolate interconversion in Pseudomonas helleri

Class: One-carbon metabolism. Proteins placed by automatic annotation (unreviewed entries).

Member: glycine hydroxymethyltransferase (EC 2.1.2.1). Genes: glyA (GHO30_10675, A0A0J6IFE0), glyA (GHO30_24965, A0A0J6JKA9)
  (6R)-5,10-methylene-5,6,7,8-tetrahydrofolate + glycine + H2O = (6S)-5,6,7,8-tetrahydrofolate + L-serine [RHEA:15481]
Member: methylenetetrahydrofolate reductase (NADH) (EC 1.5.1.54); methylenetetrahydrofolate reductase [NAD(P)H] (EC 1.5.1.20). Genes: metF (GHO30_16350, A0A6I1WT59)
  (6S)-5-methyl-5,6,7,8-tetrahydrofolate + NAD(+) = (6R)-5,10-methylene-5,6,7,8-tetrahydrofolate + NADH + H(+) [RHEA:19821]
Member: methylenetetrahydrofolate dehydrogenase (NADP(+)) (EC 1.5.1.5); methenyltetrahydrofolate cyclohydrolase (EC 3.5.4.9). Genes: folD (GHO30_16560, A0A6A7Z7I3)
  (6R)-5,10-methylene-5,6,7,8-tetrahydrofolate + NADP(+) = (6R)-5,10-methenyltetrahydrofolate + NADPH [RHEA:22812]
  (6R)-5,10-methenyltetrahydrofolate + H2O = (6R)-10-formyltetrahydrofolate + H(+) [RHEA:23700]
Member: methenyltetrahydrofolate cyclohydrolase (EC 3.5.4.9); methylenetetrahydrofolate dehydrogenase (NADP(+)) (EC 1.5.1.5). Genes: folD (GHO30_02095, A0A0J6JFW8)
  (6R)-5,10-methenyltetrahydrofolate + H2O = (6R)-10-formyltetrahydrofolate + H(+) [RHEA:23700]
  (6R)-5,10-methylene-5,6,7,8-tetrahydrofolate + NADP(+) = (6R)-5,10-methenyltetrahydrofolate + NADPH [RHEA:22812]
